Organism: Mesonia phycicola. Proteins placed by automatic annotation (unreviewed entries).

Sub-pathway: L-valine from pyruvate
Step 1 of 4: acetolactate synthase (EC 2.2.1.6). Genes: SAMN04488096_101426 (A0A1M6ASK5), SAMN04488096_101425 (A0A1M6ASN1)
  2 pyruvate + H(+) = (2S)-2-acetolactate + CO2 [RHEA:25249]
Step 3 of 4: dihydroxy-acid dehydratase (EC 4.2.1.9). Genes: ilvD (SAMN04488096_101424, A0A1M6ASK0)
  (2R,3R)-2,3-dihydroxy-3-methylpentanoate = (S)-3-methyl-2-oxopentanoate + H2O [RHEA:27694]
  (2R)-2,3-dihydroxy-3-methylbutanoate = 3-methyl-2-oxobutanoate + H2O [RHEA:24809]
Step 4 of 4: branched-chain-amino-acid transaminase (EC 2.6.1.42). Genes: SAMN04488096_101403 (A0A1M6ARV4)
  L-isoleucine + 2-oxoglutarate = (S)-3-methyl-2-oxopentanoate + L-glutamate [RHEA:24801]
  L-valine + 2-oxoglutarate = 3-methyl-2-oxobutanoate + L-glutamate [RHEA:24813]
  L-leucine + 2-oxoglutarate = 4-methyl-2-oxopentanoate + L-glutamate [RHEA:18321]

Not placed at a step:
Other members. Genes: SAMN04488096_101427 (A0A1M6ATE0)

Pathway: L-valine biosynthesis (amino-acid biosynthesis) in Mesonia phycicola.
